A KEGG organism pathway
Organism: Shewanella marisflavi (Prokaryotes > Bacteria > other Gammaproteobacteria > Shewanella)
Projected from a reference pathway through KEGG orthologs, so not all of it need apply to this organism.

Reaction sequence 1:
1) Oxaloacetate => Phosphoenolpyruvate. ATP + Oxaloacetate <=> ADP + Phosphoenolpyruvate + CO2 (R00341, EC 4.1.1.49). Catalysed by phosphoenolpyruvate carboxykinase (ATP): CFF01_17985.
2) Phosphoenolpyruvate <=> 2-Phospho-D-glycerate. 2-Phospho-D-glycerate <=> Phosphoenolpyruvate + H2O (R00658, EC 4.2.1.11). Catalysed by enolase 1/2/3: CFF01_13370.
3) 2-Phospho-D-glycerate <=> 3-Phospho-D-glycerate (R01518, EC 5.4.2.12). Catalysed by 2,3-bisphosphoglycerate-independent phosphoglycerate mutase: CFF01_18805.
4) 3-Phospho-D-glycerate <=> 3-Phospho-D-glyceroyl phosphate. ATP + 3-Phospho-D-glycerate <=> ADP + 3-Phospho-D-glyceroyl phosphate (R01512, EC 2.7.2.3). Catalysed by phosphoglycerate kinase: pgk (CFF01_03640).
5) 3-Phospho-D-glyceroyl phosphate <=> D-Glyceraldehyde 3-phosphate. D-Glyceraldehyde 3-phosphate + Orthophosphate + NAD+ <=> 3-Phospho-D-glyceroyl phosphate + NADH + H+ (R01061, EC 1.2.1.12). Catalysed by glyceraldehyde 3-phosphate dehydrogenase (phosphorylating): gap (CFF01_09325), gap (CFF01_09335).
6) D-Glyceraldehyde 3-phosphate <=> Glycerone phosphate (R01015, EC 5.3.1.1). Catalysed by triosephosphate isomerase (TIM): CFF01_05235.
7) Glycerone phosphate + D-Glyceraldehyde 3-phosphate <=> D-Fructose 1,6-bisphosphate. D-Fructose 1,6-bisphosphate <=> Glycerone phosphate + D-Glyceraldehyde 3-phosphate (R01068, EC 4.1.2.13). Catalysed by fructose-bisphosphate aldolase, class II: CFF01_03650.
8) D-Fructose 1,6-bisphosphate => D-Fructose 6-phosphate. D-Fructose 1,6-bisphosphate + H2O <=> D-Fructose 6-phosphate + Orthophosphate (R00762, EC 3.1.3.11). Catalysed by fructose-1,6-bisphosphatase I: CFF01_15625.

Reaction sequence 2:
1) Pyruvate + Thiamin diphosphate => 2-(alpha-Hydroxyethyl)thiamine diphosphate. Pyruvate + Thiamin diphosphate <=> 2-(alpha-Hydroxyethyl)thiamine diphosphate + CO2 (R00014, EC 1.2.4.1). Catalysed by pyruvate dehydrogenase E1 component: aceE (CFF01_16830).
2) 2-(alpha-Hydroxyethyl)thiamine diphosphate + Enzyme N6-(lipoyl)lysine <=> [Dihydrolipoyllysine-residue acetyltransferase] S-acetyldihydrolipoyllysine + Thiamin diphosphate (R03270, EC 1.2.4.1). Catalysed by pyruvate dehydrogenase E1 component: aceE.
3) [Dihydrolipoyllysine-residue acetyltransferase] S-acetyldihydrolipoyllysine <=> Acetyl-CoA + Enzyme N6-(dihydrolipoyl)lysine. Acetyl-CoA + Enzyme N6-(dihydrolipoyl)lysine <=> CoA + [Dihydrolipoyllysine-residue acetyltransferase] S-acetyldihydrolipoyllysine (R02569, EC 2.3.1.12). Catalysed by pyruvate dehydrogenase E2 component (dihydrolipoyllysine-residue acetyltransferase): aceF (CFF01_16825).
- Alternative to steps 1-3: Pyruvate => Acetyl-CoA. Pyruvate + CoA + NAD+ <=> Acetyl-CoA + CO2 + NADH + H+ (R00209, EC 1.2.1.104). Catalysed by pyruvate dehydrogenase E1 component: aceE; dihydrolipoyl dehydrogenase: lpdA (CFF01_16820); pyruvate dehydrogenase E2 component (dihydrolipoyllysine-residue acetyltransferase): aceF.
4) Enzyme N6-(dihydrolipoyl)lysine <=> Enzyme N6-(lipoyl)lysine. Enzyme N6-(dihydrolipoyl)lysine + NAD+ <=> Enzyme N6-(lipoyl)lysine + NADH + H+ (R07618, EC 1.8.1.4). Catalysed by dihydrolipoyl dehydrogenase: lpdA.

Reaction sequence 3 (genes listed for only part of it):
1) alpha-D-Glucose => alpha-D-Glucose 6-phosphate. Reaction R01786 or R02189 or R09085. No gene is listed for this step.
2) alpha-D-Glucose 6-phosphate <=> D-Fructose 6-phosphate (R13199, EC 5.3.1.9). Catalysed by glucose-6-phosphate isomerase: CFF01_13960.
3) D-Fructose 6-phosphate => D-Fructose 1,6-bisphosphate. Reaction R00756 or R05805. No gene is listed for this step.
4) D-Fructose 1,6-bisphosphate <=> Glycerone phosphate + D-Glyceraldehyde 3-phosphate. Reaction R01068 (CFF01_03650), as in step 7 of reaction sequence 1.
5) Glycerone phosphate <=> D-Glyceraldehyde 3-phosphate. Reaction R01015 (CFF01_05235), as in step 6 of reaction sequence 1.
6) D-Glyceraldehyde 3-phosphate <=> 3-Phospho-D-glyceroyl phosphate. Reaction R01061 (gap), as in step 5 of reaction sequence 1.
7) 3-Phospho-D-glyceroyl phosphate <=> 3-Phospho-D-glycerate. Reaction R01512 (pgk), as in step 4 of reaction sequence 1.
8) 3-Phospho-D-glycerate <=> 2-Phospho-D-glycerate. Reaction R01518 (CFF01_18805), as in step 3 of reaction sequence 1.
9) 2-Phospho-D-glycerate <=> Phosphoenolpyruvate. Reaction R00658 (CFF01_13370), as in step 2 of reaction sequence 1.
10) Phosphoenolpyruvate => Pyruvate. ATP + Pyruvate <=> ADP + Phosphoenolpyruvate (R00200, EC 2.7.1.40). Catalysed by pyruvate kinase: pyk (CFF01_09075).

Further reactions:
- alpha-D-Glucose <=> beta-D-Glucose (R01602, EC 5.1.3.3). Catalysed by aldose 1-epimerase: CFF01_16105.
- alpha-D-Glucose 6-phosphate <=> beta-D-Glucose 6-phosphate (R02739, EC 5.1.3.15, 5.3.1.9). Catalysed by glucose-6-phosphate 1-epimerase: CFF01_08405; glucose-6-phosphate isomerase: CFF01_13960.
- alpha-D-Glucose 6-phosphate <=> beta-D-Fructose 6-phosphate (R02740, EC 5.3.1.9). Catalysed by glucose-6-phosphate isomerase: CFF01_13960.
- Pyruvate <=> Phosphoenolpyruvate. ATP + Pyruvate + H2O <=> AMP + Phosphoenolpyruvate + Orthophosphate (R00199, EC 2.7.9.2). Catalysed by pyruvate, water dikinase: CFF01_11595.
- Acetate => Acetyl-CoA. ATP + Acetate + CoA <=> AMP + Diphosphate + Acetyl-CoA (R00235, EC 6.2.1.1). Catalysed by acetyl-CoA synthetase: acs (CFF01_11655).
- Acetaldehyde <=> Acetate. Acetaldehyde + NADP+ + H2O <=> Acetate + NADPH + H+ (R00711, EC 1.2.1.-). Catalysed by aldehyde dehydrogenase: CFF01_17705.
- Ethanol <=> Acetaldehyde. Ethanol + NAD+ <=> Acetaldehyde + NADH + H+ (R00754, EC 1.1.1.1). Catalysed by S-(hydroxymethyl)glutathione dehydrogenase / alcohol dehydrogenase: CFF01_11625; acetaldehyde dehydrogenase / alcohol dehydrogenase: CFF01_09800; alcohol dehydrogenase: CFF01_13560.
- D-Glucose 1-phosphate <=> alpha-D-Glucose 6-phosphate (R00959, EC 5.4.2.2). Catalysed by phosphoglucomutase: CFF01_09740.
- D-Glucose => alpha-D-Glucose 6-phosphate. Protein N(pi)-phospho-L-histidine + D-Glucose <=> Protein histidine + alpha-D-Glucose 6-phosphate (R02738, EC 2.7.1.199). Catalysed by sugar PTS system EIIA component: CFF01_10040; glucose PTS system EIICB or EIICBA component: CFF01_06110.
- Salicin => Salicin 6-phosphate. Protein N(pi)-phospho-L-histidine + Salicin <=> Protein histidine + Salicin 6-phosphate (R04394, EC 2.7.1.-). Catalysed by sugar PTS system EIIA component: CFF01_10040.
- Arbutin => Arbutin 6-phosphate. Protein N(pi)-phospho-L-histidine + Arbutin <=> Protein histidine + Arbutin 6-phosphate (R05132, EC 2.7.1.-). Catalysed by sugar PTS system EIIA component: CFF01_10040.

This pathway is Glycolysis / Gluconeogenesis - Shewanella marisflavi.
KEGG pathway smav00010
Class: Metabolism > Carbohydrate metabolism

Glycolysis is the process of converting glucose into pyruvate and generating small amounts of ATP (energy) and NADH (reducing power). It is a central pathway that produces important precursor metabolites: six-carbon compounds of glucose-6P and fructose-6P and three-carbon compounds of glycerone-P, glyceraldehyde-3P, glycerate-3P, phosphoenolpyruvate, and pyruvate. Acetyl-CoA, another important precursor metabolite, is produced by oxidative decarboxylation of pyruvate. When the enzyme genes of this pathway are examined in completely sequenced genomes, the reaction steps of three-carbon compounds from glycerone-P to pyruvate form a conserved core module, which is found in almost all organisms and which sometimes contains operon structures in bacterial genomes. Gluconeogenesis is a synthesis pathway of glucose from noncarbohydrate precursors. It is essentially a reversal of glycolysis with minor variations of alternative paths.

Modules complete in this genome:
- Glycolysis, core module involving three-carbon compounds (M00002)
- Gluconeogenesis, oxaloacetate => fructose-6P (M00003)
- Pyruvate oxidation, pyruvate => acetyl-CoA (M00307)
